Chlorella Ohadii GEM (fayazsoleymani/c_ohadii_GEM): sanguinarine and macarpine biosynthesis
Organism: Chlorella ohadii
5 reactions and 4 genes.

- chelirubine + NADH-P-OR-NOP → dihydrochelirubine + NAD-P-OR-NOP in the cytoplasm. chelirubine reductase (EC 1.3.1.107), encoded by KAI7844306.1 or KAI7845701.1.
- oxygen + (S)-reticuline → hydrogen peroxide + (S)-scoulerine + H+ in the cytoplasm. reticuline oxidase;(S)-reticuline oxidase (EC 1.21.3.3), encoded by KAI7835327.1.
- S-adenosyl-L-methionine + (S)-stylopine → S-adenosyl-L-homocysteine + (S)-cis-N-methylstylopine in the cytoplasm. S-stylopine N-methyltransferase;tetrahydroprotoberberine-cis-N-methyltransferase (EC 2.1.1.122), encoded by KAI7836602.1.
- 6-hydroxyprotopine → dihydrosanguinarine + 2 H2O in the cytoplasm. rxn03216, no gene assigned.
- NADH-P-OR-NOP + sanguinarine → NAD-P-OR-NOP + dihydrosanguinarine in the endoplasmicReticulum. sanguinarine reductase_endoplasmicReticulum (EC 1.3.1.107), encoded by KAI7844306.1 or KAI7845701.1.

Genes: KAI7844306.1, KAI7845701.1, KAI7835327.1, KAI7836602.1